DNA replication in Vespula germanica

Class: Genetic information processing. Proteins placed by automatic annotation (unreviewed entries).

Member: ribonucleoside-diphosphate reductase (EC 1.17.4.1). Genes: HZH68_013760 (A0A834JC55), HZH68_011621 (A0A834JNW4)
  a 2'-deoxyribonucleoside 5'-diphosphate + [thioredoxin]-disulfide + H2O = a ribonucleoside 5'-diphosphate + [thioredoxin]-dithiol [RHEA:23252]
